UDP-N-acetyl-alpha-D-glucosamine biosynthesis in Xiphorhynchus elegans

Class: Nucleotide-sugar biosynthesis. Proteins placed by automatic annotation (unreviewed entries).

Sub-pathway: N-acetyl-alpha-D-glucosamine 1-phosphate from alpha-D-glucosamine 6-phosphate (route I)
Step 1 of 2: glucosamine-phosphate N-acetyltransferase (EC 2.3.1.4). Genes: Gnpnat1 (XIPELE_R02189, A0A7L3P889)
  D-glucosamine 6-phosphate + acetyl-CoA = N-acetyl-D-glucosamine 6-phosphate + CoA + H(+) [RHEA:10292]
